Carbohydrates and related molecules in Lysobacter enzymogenes C3
Subsystem of EMBL GEMs Lysobacter enzymogenes C3, a genome-scale metabolic model of Lysobacter enzymogenes C3. It holds 3 reactions and 3 genes.
The model file names no subsystems; reactions are grouped by the subsystem or pathway that their identifiers have in BiGG, VMH, KEGG or MetaCyc, so a group may be only a fragment of its pathway.

1. Methyl cis aconitase (MCA)
   2-Methylcitrate <-> Methylisocitrate  (cytosol)
   Genes: WP_057946676.1

2. Maltodextrin glucosidase  dextrin (MLTG6)
   2 H2O + Dextrin -> 2 D-Glucose  (cytosol)
   Genes: WP_082644251.1

3. B phosphoglucomutase (PGMT_B), EC 5.4.2.6
   Beta D glucose 6 phosphate <-> Beta D Glucose 1 phosphate  (cytosol)
   Genes: WP_057949621.1

Genes: WP_057946676.1, WP_082644251.1, WP_057949621.1